Organism: Eucalyptus grandis
Source: MapMan bin assignment (PLAZA 5.0)

Genes assigned to this bin (4):
- LOC104453086 (vacuolar-sorting receptor 1)
- LOC104445835 (vacuolar-sorting receptor 6)
- LOC104425113 (vacuolar-sorting receptor 1)
- LOC104432393 (vacuolar-sorting receptor 1)

MapMan bin: Vesicle trafficking > post-Golgi trafficking > vacuolar protein sorting > lytic vacuole sorting receptor (VSR)
Identifier: 22.3.3.1
Parent bin: Vesicle trafficking > post-Golgi trafficking > vacuolar protein sorting
